L-phenylalanine biosynthesis in Bifidobacterium callitrichidarum

Class: Amino-acid biosynthesis. Proteins placed by automatic annotation (unreviewed entries).

Sub-pathway: phenylpyruvate from prephenate
Step 1 of 1: prephenate dehydratase (EC 4.2.1.51). Genes: DF196_10150 (A0A2U2N479)
  prephenate + H(+) = 3-phenylpyruvate + CO2 + H2O [RHEA:21648]
